Organism: Homo sapiens
Evidence: text mining, prediction, high-throughput screens or automatic expansion of pathway diagrams; not curated as such by hand

Text-mined or predicted regulation:
1. Transcription factors without a cited paper, each regulates transcription of [this gene product]: EGR1, FOXP1, ZNF263 [PAZAR, DoRothEA confidence D]; SOX2 [HOCOMOCO, PAZAR, DoRothEA confidence C]

Target: GNG8
Identifier: Q9UK08
Protein name: Guanine nucleotide-binding protein G(I)/G(S)/G(O) subunit gamma-8